Organism: Saccharomonospora piscinae. Proteins placed by automatic annotation (unreviewed entries).

Member: molybdopterin molybdotransferase (EC 2.10.1.1). Genes: B1813_10560 (A0A1V9A624), B1813_11360 (A0A1V9A744)
  adenylyl-molybdopterin + molybdate = Mo-molybdopterin + AMP + H(+) [RHEA:35047]
Member: GTP 3',8-cyclase (EC 4.1.99.22). Genes: moaA (B1813_11215, A0A1V9A6P1)
  GTP + AH2 + S-adenosyl-L-methionine = (8S)-3',8-cyclo-7,8-dihydroguanosine 5'-triphosphate + 5'-deoxyadenosine + L-methionine + A + H(+) [RHEA:49576]
Member: cyclic pyranopterin monophosphate synthase (EC 4.6.1.17). Genes: moaC (B1813_11235, A0A1V9A6N2)
  (8S)-3',8-cyclo-7,8-dihydroguanosine 5'-triphosphate = cyclic pyranopterin phosphate + diphosphate [RHEA:49580]
Other members. Genes: B1813_11230 (A0A1V9A823)

Pathway: molybdopterin biosynthesis (cofactor biosynthesis) in Saccharomonospora piscinae.
